Organism: Mus musculus (translated from human by orthology)
Evidence: text mining, prediction, high-throughput screens or automatic expansion of pathway diagrams; not curated as such by hand

Text-mined or predicted regulation:
Transcription factors without a cited paper, each regulates transcription of [this gene product]: Cebpb, Ep300, Fos, Gtf2b, Gtf2f1, Jun, Jund, Max, Myc, Rad21, Rfx5, Smarcc1, Smc3, Stat1, Tbp, Usf2 [ENCODE-distal]; Ctcf, Tfap2c [ENCODE-distal, PAZAR, DoRothEA confidence D]; E2f4, Egr1, Esr1, Ets1, Gata2, Hnf4a, Mitf [PAZAR, DoRothEA confidence D]; Klf13, Neurod1, Zkscan1 [ReMap, DoRothEA confidence D]

Target: Tkfc
Identifier: Q8VC30
Protein name: Triokinase/FMN cyclase